Organism: Chara braunii
Source: MapMan bin assignment (PLAZA 5.0)

Subgroup 1 (1):
CBR_g19663

Phosphatidylglycerol lipase (1):
CBR_g29729

MapMan bin: Lipid metabolism > lipid degradation > phospholipase activities > phospholipase A1 activities
Identifier: 5.7.2.1
Parent bin: Lipid metabolism > lipid degradation > phospholipase activities
Child terms with annotated genes: Lipid metabolism > lipid degradation > phospholipase activities > phospholipase A1 activities > phospholipase A1 (PA-PLA1) (1); Lipid metabolism > lipid degradation > phospholipase activities > phospholipase A1 activities > phosphatidylglycerol lipase (PLIP1) (1)
